EMBL GEMs Paenisporosarcina quisquiliarum SK 55: Butanoate metabolism
Organism: Paenisporosarcina quisquiliarum SK 55
6 reactions and 4 genes.
The model file names no subsystems; reactions are grouped by the subsystem or pathway that their identifiers have in BiGG, VMH, KEGG or MetaCyc, so a group may be only a fragment of its pathway.

1. R R  butanediol dehydrogenase (BTDD_RR), EC 1.1.1.4
   NAD+ + R R 2 3 Butanediol <=> H+ + NADH + R Acetoin  (cytosol)
   Genes: WP_090565427.1

2. Acetoin dehydrogenase (ACTD), EC 1.1.1.303
   NAD+ + R Acetoin => H+ + NADH + Diacetyl  (cytosol)
   Genes: WP_090566651.1

3. Acetoin dehydrogenase (ACTDa)
   NADP+ + R Acetoin => H+ + NADPH + Diacetyl  (cytosol)
   Genes: WP_090566651.1

4. Butyrate kinase (BUTKr), EC 2.7.2.7
   ATP + Butyrate (n-C4:0) => ADP + Butanoyl phosphate  (cytosol)

5. Phosphate butyryltransferase (PBUTT), EC 2.3.1.19
   Butanoyl-CoA + Phosphate <=> CoA + Butanoyl phosphate  (cytosol)
   Genes: WP_090564548.1

6. HCO3 equilibration reaction (HCO3E), EC 4.2.1.1
   CO2 + H2O <=> H+ + Bicarbonate  (cytosol)
   Genes: WP_090568385.1 (can also be spontaneous)